AMP biosynthesis via de novo pathway in Dyella marensis

Class: Purine metabolism. Proteins placed by automatic annotation (unreviewed entries).

Sub-pathway: AMP from IMP
Step 1 of 2: adenylosuccinate synthase (EC 6.3.4.4). Genes: purA (SAMN02799615_01773, A0A1I2DQV6)
  IMP + L-aspartate + GTP = N(6)-(1,2-dicarboxyethyl)-AMP + GDP + phosphate + 2 H(+) [RHEA:15753]
Step 2 of 2: adenylosuccinate lyase (EC 4.3.2.2). Genes: SAMN02799615_00380 (A0A1I1XVX5)
  N(6)-(1,2-dicarboxyethyl)-AMP = fumarate + AMP [RHEA:16853]
  (2S)-2-[5-amino-1-(5-phospho-beta-D-ribosyl)imidazole-4-carboxamido]succinate = 5-amino-1-(5-phospho-beta-D-ribosyl)imidazole-4-carboxamide + fumarate [RHEA:23920]
